# C5-Branched dibasic acid metabolism - Candidatus Azobacteroides pseudotrichonymphae
KEGG pathway aps00660
Organism: Candidatus Azobacteroides pseudotrichonymphae (Prokaryotes > Bacteria > Bacteroidota > Azobacteroides)
The steps and any description are KEGG's general ones. This genome's genes are matched to them by orthology.
Class: Metabolism > Carbohydrate metabolism

Isoleucine biosynthesis, pyruvate => 2-oxobutanoate (module M00535, complete in this genome)
1. Pyruvate => (R)-2-Methylmalate. Acetyl-CoA + Pyruvate + H2O <=> (R)-2-Methylmalate + CoA (R07399, EC 2.3.3.21). Catalysed by (R)-citramalate synthase: CFPG_592.
2. (R)-2-Methylmalate <=> 2-Methylmaleate. (R)-2-Methylmalate <=> 2-Methylmaleate + H2O (R03896, EC 4.2.1.35). Catalysed by 3-isopropylmalate/(R)-2-methylmalate dehydratase large subunit: CFPG_590; 3-isopropylmalate/(R)-2-methylmalate dehydratase small subunit: CFPG_591.
3. 2-Methylmaleate <=> D-erythro-3-Methylmalate. 2-Methylmaleate + H2O <=> D-erythro-3-Methylmalate (R03898, EC 4.2.1.35). Catalysed by 3-isopropylmalate/(R)-2-methylmalate dehydratase large subunit: CFPG_590; 3-isopropylmalate/(R)-2-methylmalate dehydratase small subunit: CFPG_591.
4. D-erythro-3-Methylmalate <=> 2-Oxobutanoate. 2-Oxobutanoate + CO2 + NADH + H+ <=> D-erythro-3-Methylmalate + NAD+ (R00994, EC 1.1.1.85). Catalysed by 3-isopropylmalate dehydrogenase: CFPG_565.

Further reactions
  Pyruvate => (S)-2-Acetolactate. (S)-2-Acetolactate + CO2 <=> 2 Pyruvate (R00226, EC 2.2.1.6). Catalysed by acetolactate synthase I/II/III large subunit: CFPG_605; acetolactate synthase I/III small subunit: CFPG_606.

Modules complete in this genome
  Isoleucine biosynthesis, pyruvate => 2-oxobutanoate (M00535)
